A KEGG organism pathway
Organism: Rhinolophus sinicus (Chinese rufous horseshoe bat) (Eukaryotes > Eukaryota > Metazoa > Chordata)
Derived from the reference map by orthology, which does not show that the pathway is active here.
Only part of this genome's gene assignments is listed here.

Genes
  MARCHF5 (109451275): E3 ubiquitin-protein ligase MARCH5 [K10660; EC 2.3.2.27]

Name of this pathway: Mitophagy - animal - Rhinolophus sinicus (Chinese rufous horseshoe bat)
KEGG pathway rss04137
Class: Cellular Processes > Transport and catabolism

Mitochondria act as the energy powerhouse of the cell, and are essential for eukaryotic cells to grow and function normally. However, deleterious byproducts of oxidative phosphorylation process called reactive oxidative species (ROS) lead to mitochondrial dysfunction. If the damage is too excessive to be repaired, such mitochondria are selectively recognized and targeted for degradation by a specific mode of autophagy, termed mitophagy. The loss of the mitochondrial membrane potential can induce mitophagy, involving the kinase PINK1 and the E3 ligase Parkin. PINK1 serves as the sensor for the mitochondrial depolarization and recruits Parkin, followed by ubiquitin-dependent recruitment of mitophagy receptors. There are also several PINK1/Parkin-independent mitophagy pathways, in which a group of LIR-containing receptors are required in response to different stimuli. Mitophagy contributes to the maintenance of a healthy mitochondrial network and the prevention of programmed cell death.
